One carbon pool by folate in Amedibacterium intestinale
Subsystem of 2583452.3 (emmamglass/ProbioticsAndWomensHealth), a genome-scale metabolic model of Amedibacterium intestinale. It holds 12 reactions and 9 genes.
The model file names no subsystems; reactions are grouped by the subsystem or pathway that their identifiers have in BiGG, VMH, KEGG or MetaCyc, so a group may be only a fragment of its pathway.
Gene identifiers with a prefix, such as aarg:Aargi30884_08120, appear to be sequence matches in KEGG and can belong to other species.

1. 5-Formyltetrahydrofolate Cyclo-Ligase (rxn32228_c), EC 6.3.3.2
   5-Formyltetrahydrofolate + ATP -> 5-10-Methenyltetrahydrofolate + ADP + Phosphate  (cytosol)
   Genes: aarg:Aargi30884_08120

2. N2-Formyl-N1-(5-phospho-D-ribosyl)glycinamide formyltransferase (rxn35343_c), EC 2.1.2.2
   N-Formyl-GAR + 2 H+ + Tetrahydrofolate <-> GAR + H2O + 5-10-Methenyltetrahydrofolate  (cytosol)
   Genes: aarg:Aargi30884_21070

3. Methenyltetrahydrofolate Cyclohydrolase (rxn35246_c), EC 3.5.4.9
   H+ + 10-Formyltetrahydrofolate <-> H2O + 5-10-Methenyltetrahydrofolate  (cytosol)
   Genes: absi:A9CBEGH2_21350

4. Methylenetetrahydrofolate Dehydrogenase (Nadp+) (rxn32777_c), EC 1.5.1.5
   NADPH + 5-10-Methenyltetrahydrofolate <-> 5-10-Methylenetetrahydrofolate + NADP  (cytosol)
   Genes: absi:A9CBEGH2_21350

5. 5,6,7,8-Tetrahydrofolate:Nadp+ Oxidoreductase (rxn12649_c), EC 1.5.1.3
   Folate + 2 NADPH + 2 H+ <-> Tetrahydrofolate + 2 NADP  (cytosol)
   Genes: aarg:Aargi30884_10800 or dat:HRM2_08780

6. 5,6,7,8-tetrahydrofolate:NADP+ oxidoreductase (rxn30104_c), EC 1.5.1.3
   NADP + Tetrahydrofolate <-> NADPH + H+ + Dihydrofolate  (cytosol)
   Genes: aarg:Aargi30884_10800 or dat:HRM2_08780

7. Dihydrofolate:NAD+ oxidoreductase (rxn01601_c), EC 1.5.1.3
   Dihydrofolate + NAD <-> NADH + H+ + Folate  (cytosol)
   Genes: aarg:Aargi30884_10800 or dat:HRM2_08780

8. 5,6,7,8-Tetrahydrofolate:NAD+ oxidoreductase (rxn14120_c), EC 1.5.1.3
   2 NAD + Tetrahydrofolate <-> 2 NADH + 2 H+ + Folate  (cytosol)
   Genes: aarg:Aargi30884_10800 or dat:HRM2_08780

9. Dihydrofolate:NADP+ oxidoreductase (rxn01602_c), EC 1.5.1.3
   NADP + Dihydrofolate <-> NADPH + H+ + Folate  (cytosol)
   Genes: aarg:Aargi30884_10800 or dat:HRM2_08780

10. 5,6,7,8-Tetrahydrofolate:NAD+ oxidoreductase (rxn32434_c), EC 1.5.1.3
   NADH + H+ + Dihydrofolate <-> NAD + Tetrahydrofolate  (cytosol)
   Genes: aarg:Aargi30884_10800 or dat:HRM2_08780

11. 10-Formyltetrahydrofolate:L-methionyl-tRNA N-formyltransferase (rxn30128_c), EC 2.1.2.9
   10-Formyltetrahydrofolate + L-Methionyl-tRNA <-> N-Formylmethionyl-tRNA + H+ + Tetrahydrofolate  (cytosol)
   Genes: bbgw:UT28_C0001G0808 or absi:A9CBEGH2_08660 or eat:EAT1b_2867

12. Formate--Tetrahydrofolate Ligase (rxn31923_c), EC 6.3.4.3
   ATP + Formate + Tetrahydrofolate <-> ADP + Phosphate + 10-Formyltetrahydrofolate  (cytosol)
   Genes: absi:A9CBEGH2_17740